Pathway: Glycerophospholipid metabolism - Rickettsia asembonensis
KEGG pathway rase00564
Organism: Rickettsia asembonensis (Prokaryotes > Bacteria > Alphaproteobacteria > Rickettsia)
The steps and any description are KEGG's general ones. This genome's genes are matched to them by orthology.
Only part of this genome's gene assignments is listed here.
Class: Metabolism > Lipid metabolism

Reactions:
  Phosphatidate => CDP-diacylglycerol. CTP + Phosphatidate <=> Diphosphate + CDP-diacylglycerol (R01799, EC 2.7.7.41). Catalysed by phosphatidate cytidylyltransferase: PG979_001212.
  Phosphatidylcholine => Phosphatidate. Phosphatidylcholine + H2O <=> Phosphatidate + Choline (R01310, EC 3.1.4.4). Catalysed by phospholipase D: PG979_000509.
  sn-Glycerol 3-phosphate <=> Glycerone phosphate. sn-Glycerol 3-phosphate + NAD+ <=> Glycerone phosphate + NADH + H+ (R00842, EC 1.1.1.94). Catalysed by glycerol-3-phosphate dehydrogenase (NAD(P)+): PG979_001239.
  sn-Glycerol 3-phosphate <=> Glycerone phosphate. sn-Glycerol 3-phosphate + NADP+ <=> Glycerone phosphate + NADPH + H+ (R00844, EC 1.1.1.94). Catalysed by glycerol-3-phosphate dehydrogenase (NAD(P)+): PG979_001239.
  Phosphatidylethanolamine => Phosphatidate. Phosphatidylethanolamine + H2O <=> Ethanolamine + Phosphatidate (R02051, EC 3.1.4.4). Catalysed by phospholipase D: PG979_000509.

Modules complete in this genome:
  Phosphatidylethanolamine (PE) biosynthesis, PA => PS => PE (M00093)
